Homologous recombination - Caulobacter mirabilis
KEGG pathway cmb03440
Organism: Caulobacter mirabilis (Prokaryotes > Bacteria > Alphaproteobacteria > Caulobacter)
Projected from a reference pathway through KEGG orthologs, so not all of it need apply to this organism.
Class: Genetic Information Processing > Replication and repair

Homologous recombination (HR) is essential for the accurate repair of DNA double-strand breaks (DSBs), potentially lethal lesions. HR takes place in the late S-G2 phase of the cell cycle and involves the generation of a single-stranded region of DNA, followed by strand invasion, formation of a Holliday junction, DNA synthesis using the intact strand as a template, branch migration and resolution. It is investigated that RecA/Rad51 family proteins play a central role. The breast cancer susceptibility protein Brca2 and the RecQ helicase BLM (Bloom syndrome mutated) are tumor suppressors that maintain genome integrity, at least in part, through HR.

Genes:
recJ (CSW64_10460): single-stranded-DNA-specific exonuclease RecJ [K07462; EC 3.1.-.-]
CSW64_14010: single-stranded DNA-binding protein [K03111]
CSW64_21315: DNA replication/repair protein RecF [K03629]
CSW64_10175: DNA repair protein RecO [K03584]
CSW64_19245: recombination protein RecR [K06187]
recA (CSW64_06000): recombinase RecA [K03553]
CSW64_20700: DNA polymerase I [K02335; EC 2.7.7.7]
CSW64_02785: Holliday junction branch migration protein RuvA [K03550]
CSW64_02780: Holliday junction branch migration DNA helicase RuvB [K03551; EC 5.6.2.4]
CSW64_02790: crossover junction endodeoxyribonuclease RuvC [K01159; EC 3.1.21.10]
CSW64_10620: ATP-dependent DNA helicase RecG [K03655; EC 5.6.2.4]
CSW64_11790: DNA polymerase III subunit alpha [K02337; EC 2.7.7.7]
CSW64_21340: DNA polymerase III subunit beta [K02338; EC 2.7.7.7]
CSW64_19230: DNA polymerase III subunit gamma/tau [K02343; EC 2.7.7.7]
CSW64_00435: DNA polymerase III subunit delta [K02340; EC 2.7.7.7]
holB (CSW64_11005): DNA polymerase III subunit delta' [K02341; EC 2.7.7.7]
dnaQ (CSW64_20725): DNA polymerase III subunit epsilon [K02342; EC 2.7.7.7]
CSW64_10915: transposase [K02342; EC 2.7.7.7]
CSW64_12840: DNA polymerase III subunit chi [K02339; EC 2.7.7.7]
CSW64_20045: primosomal protein N' [K04066; EC 5.6.2.4]
